Pyridoxal 5'-phosphate salvage in Boseongicola aestuarii

Class: Cofactor metabolism. Proteins placed by automatic annotation (unreviewed entries).

Sub-pathway: pyridoxal 5'-phosphate from pyridoxine 5'-phosphate
Step 1 of 1: pyridoxal 5'-phosphate synthase (EC 1.4.3.5). Genes: pdxH (BOA8489_00560, A0A238IWP5)
  pyridoxine 5'-phosphate + O2 = pyridoxal 5'-phosphate + H2O2 [RHEA:15149]
  pyridoxamine 5'-phosphate + O2 + H2O = pyridoxal 5'-phosphate + H2O2 + NH4(+) [RHEA:15817]
